Organism: Halorubrum lacusprofundi ATCC 49239, genome GCF_000022205.1 (Euryarchaeota); 10 of 16 orthologous groups of one pathway present.

- RpoA, DNA-directed RNA polymerase, alpha subunit/40 kD subunit (COG0202): HLAC_RS09035 (WP_015910533.1, 250 aa)
- RpoB, DNA-directed RNA polymerase, beta subunit/140 kD subunit (COG0085): HLAC_RS00530 (WP_012659355.1, 609 aa), HLAC_RS00535 (WP_012659356.1, 521 aa)
- RpoC, DNA-directed RNA polymerase, beta' subunit/160 kD subunit (COG0086): HLAC_RS00520 (WP_012659353.1, 404 aa), HLAC_RS00525 (WP_049933079.1, 973 aa)
- RpoF, DNA-directed RNA polymerase, subunit F (COG1460): HLAC_RS11320 (WP_015910975.1, 118 aa)
- RpoZ, DNA-directed RNA polymerase, subunit K/omega (COG1758): HLAC_RS09065 (WP_004046454.1, 59 aa)
- RPB5, DNA-directed RNA polymerase, subunit H, RpoH/RPB5 (COG2012): HLAC_RS00540 (WP_012659357.1, 75 aa)
- RPB7, DNA-directed RNA polymerase, subunit E'/Rpb7 (COG1095): HLAC_RS11905 (WP_015911090.1, 191 aa)
- RPB9, DNA-directed RNA polymerase, subunit M/Transcription elongation factor TFIIS (COG1594): HLAC_RS04790 (WP_015909716.1, 108 aa), HLAC_RS09935 (WP_015910701.1, 109 aa)
- RPB11, DNA-directed RNA polymerase, subunit L/RPAC2 (COG1761): HLAC_RS03075 (WP_012659855.1, 92 aa)
- RPC10, DNA-directed RNA polymerase, subunit RPC12/RpoP, contains C4-type Zn-finger (COG1996): HLAC_RS02805 (WP_004049526.1, 44 aa)
Not found in this genome: RpoD (COG0568), RpoE (COG1595), RpoE (COG3343), RpoEps (COG5503), RpoN (COG1508), FliA (COG1191)

Pathway or system: RNA polymerase.
